A KEGG organism pathway
Organism: Populus alba (white poplar) (Eukaryotes > Plants > Eudicots > Willow family)
Derived from the reference map by orthology, which does not show that the pathway is active here.

Reaction sequence 1
1. Uracil <=> 5,6-Dihydrouracil. 5,6-Dihydrouracil + NADP+ <=> Uracil + NADPH + H+ (R00978, EC 1.3.1.2). Catalysed by dihydropyrimidine dehydrogenase (NADP+): 118057291.
2. 5,6-Dihydrouracil <=> 3-Ureidopropionate. 5,6-Dihydrouracil + H2O <=> 3-Ureidopropionate (R02269, EC 3.5.2.2). Catalysed by dihydropyrimidinase: 118055525, 118027638.
3. 3-Ureidopropionate => beta-Alanine. 3-Ureidopropionate + H2O <=> beta-Alanine + CO2 + Ammonia (R00905, EC 3.5.1.6). Catalysed by beta-ureidopropionase: 118040319.
4. New starting compound: Thymine <=> (R)-5,6-Dihydrothymine. (R)-5,6-Dihydrothymine + NADP+ <=> Thymine + NADPH + H+ (R01415, EC 1.3.1.2). Catalysed by dihydropyrimidine dehydrogenase (NADP+): 118057291.
5. (R)-5,6-Dihydrothymine <=> (R)-3-Ureidoisobutyrate. (R)-5,6-Dihydrothymine + H2O <=> (R)-3-Ureidoisobutyrate (R03055, EC 3.5.2.2). Catalysed by dihydropyrimidinase: 118055525, 118027638.
6. (R)-3-Ureidoisobutyrate => (R)-3-Amino-2-methylpropanoate. (R)-3-Ureidoisobutyrate + H2O <=> (R)-3-Amino-2-methylpropanoate + CO2 + Ammonia (R04666, EC 3.5.1.6). Catalysed by beta-ureidopropionase: 118040319.

Reaction sequence 2
1. UDP => dUDP. dUDP + Thioredoxin disulfide + H2O <=> Thioredoxin + UDP (R02018, EC 1.17.4.1). Catalysed by ribonucleoside-diphosphate reductase subunit M1: 118038941, 118049636, 118061811; ribonucleoside-diphosphate reductase subunit M2: 118063183, 118038139, 118061093.
2. dUDP <=> dUTP. ATP + dUDP <=> ADP + dUTP (R02331, EC 2.7.4.6). Catalysed by nucleoside-diphosphate kinase: 118042162, 118042485, 118033778, 118044739, 118034136.
3. dUTP => dUMP. dUTP + H2O <=> dUMP + Diphosphate (R02100, EC 3.6.1.23). Catalysed by dUTP diphosphatase: 118056202.
4. dUMP => dTMP. dUMP + 5,10-Methylenetetrahydrofolate <=> Dihydrofolate + dTMP (R02101, EC 2.1.1.45). Catalysed by dihydrofolate reductase / thymidylate synthase: 118058921, 118039734.
5. dTMP => dTDP. ATP + dTMP <=> ADP + dTDP (R02094, EC 2.7.4.9). Catalysed by dTMP kinase: 118042850.
6. dTDP <=> dTTP. ATP + dTDP <=> ADP + dTTP (R02093, EC 2.7.4.6). Catalysed by nucleoside-diphosphate kinase: 118042162, 118042485, 118033778, 118044739, 118034136.

Reaction sequence 3
1. UMP <=> UDP. ATP + UMP <=> ADP + UDP (R00158, EC 2.7.4.14, 2.7.4.22). Catalysed by uridylate kinase: 118032086; UMP-CMP kinase: 118042318, 118034118, 118056337, 118041192.
2. UDP <=> UTP. ATP + UDP <=> ADP + UTP (R00156, EC 2.7.4.6). Catalysed by nucleoside-diphosphate kinase: 118042162, 118042485, 118033778, 118044739, 118034136.
3. UTP => CTP. ATP + UTP + Ammonia <=> ADP + Orthophosphate + CTP (R00571, EC 6.3.4.2). Catalysed by CTP synthase: 118042174, 118043121, 118054372, 118055775, 118041035. Alternatively: ATP + UTP + L-Glutamine + H2O <=> ADP + Orthophosphate + CTP + L-Glutamate (R00573, EC 6.3.4.2). Catalysed by CTP synthase: 118042174, 118043121, 118054372, 118055775, 118041035.
4. CTP <=> CDP. ATP + CDP <=> ADP + CTP (R00570, EC 2.7.4.6). Catalysed by nucleoside-diphosphate kinase: 118042162, 118042485, 118033778, 118044739, 118034136.

Reaction sequence 4
1. ADP => dADP. dADP + Thioredoxin disulfide + H2O <=> Thioredoxin + ADP (R02017, EC 1.17.4.1). Catalysed by ribonucleoside-diphosphate reductase subunit M1: 118038941, 118049636, 118061811; ribonucleoside-diphosphate reductase subunit M2: 118063183, 118038139, 118061093.
2. dADP => dATP. ATP + dADP <=> ADP + dATP (R01137, EC 2.7.4.6). Catalysed by nucleoside-diphosphate kinase: 118042162, 118042485, 118033778, 118044739, 118034136.
3. New starting compound: GDP => dGDP. dGDP + Thioredoxin disulfide + H2O <=> GDP + Thioredoxin (R02019, EC 1.17.4.1). Catalysed by ribonucleoside-diphosphate reductase subunit M1: 118038941, 118049636, 118061811; ribonucleoside-diphosphate reductase subunit M2: 118063183, 118038139, 118061093.
4. dGDP => dGTP. ATP + dGDP <=> ADP + dGTP (R01857, EC 2.7.4.6). Catalysed by nucleoside-diphosphate kinase: 118042162, 118042485, 118033778, 118044739, 118034136.
5. New starting compound: CDP => dCDP. dCDP + Thioredoxin disulfide + H2O <=> Thioredoxin + CDP (R02024, EC 1.17.4.1). Catalysed by ribonucleoside-diphosphate reductase subunit M1: 118038941, 118049636, 118061811; ribonucleoside-diphosphate reductase subunit M2: 118063183, 118038139, 118061093.
6. dCDP <=> dCTP. ATP + dCDP <=> ADP + dCTP (R02326, EC 2.7.4.6). Catalysed by nucleoside-diphosphate kinase: 118042162, 118042485, 118033778, 118044739, 118034136.
7. New starting compound: UDP => dUDP. Reaction R02018 (118038941, 118049636, 118061811, 118063183, 118038139, 118061093), as in step 1 of reaction sequence 2.
8. dUDP <=> dUTP. Reaction R02331 (118042162, 118042485, 118033778, 118044739, 118034136), as in step 2 of reaction sequence 2.

Further reactions
L-Glutamine => Carbamoyl phosphate. 2 ATP + L-Glutamine + HCO3- + H2O <=> 2 ADP + Orthophosphate + L-Glutamate + Carbamoyl phosphate (R00575, EC 6.3.5.5). Catalysed by carbamoyl-phosphate synthase large subunit: 118034522; carbamoyl-phosphate synthase small subunit: 118062904, 118039043.
Carbamoyl phosphate => N-Carbamoyl-L-aspartate. Carbamoyl phosphate + L-Aspartate <=> Orthophosphate + N-Carbamoyl-L-aspartate (R01397, EC 2.1.3.2). Catalysed by aspartate carbamoyltransferase catalytic subunit: 118056831.
N-Carbamoyl-L-aspartate <=> (S)-Dihydroorotate. (S)-Dihydroorotate + H2O <=> N-Carbamoyl-L-aspartate (R01993, EC 3.5.2.3). Catalysed by dihydroorotase: 118059592.
(S)-Dihydroorotate <=> Orotate. (S)-Dihydroorotate + Quinone <=> Orotate + Hydroquinone (R01868, EC 1.3.5.2). Catalysed by dihydroorotate dehydrogenase: 118038803.
Orotate + 5-Phospho-alpha-D-ribose 1-diphosphate <=> Orotidine 5'-phosphate. Orotidine 5'-phosphate + Diphosphate <=> Orotate + 5-Phospho-alpha-D-ribose 1-diphosphate (R01870, EC 2.4.2.10). Catalysed by uridine monophosphate synthetase: 118054269, 118061233.
Orotidine 5'-phosphate => UMP. Orotidine 5'-phosphate <=> UMP + CO2 (R00965, EC 4.1.1.23). Catalysed by uridine monophosphate synthetase: 118054269, 118061233.
Uracil => UMP. UMP + Diphosphate <=> Uracil + 5-Phospho-alpha-D-ribose 1-diphosphate (R00966, EC 2.4.2.9). Catalysed by uracil phosphoribosyltransferase: 118048479.
UMP => Uridine. UMP + H2O <=> Uridine + Orthophosphate (R00963, EC 3.1.3.5). Catalysed by 5'/3'-nucleotidase: 118031017, 118046588, 118040916.
Uridine => UMP. ATP + Uridine <=> ADP + UMP (R00964, EC 2.7.1.48). Catalysed by uridine kinase: 118030961, 118063427, 118033395, 118047216, 118058245, 118037649, 118040017, 118029466.
Uracil <=> Pseudouridine 5'-phosphate. Uracil + D-Ribose 5-phosphate <=> Pseudouridine 5'-phosphate + H2O (R01055, EC 4.2.1.70). Catalysed by pseudouridylate synthase: 118032975.
Uridine => UMP. UTP + Uridine <=> UDP + UMP (R00967). Catalysed by uridine kinase: 118030961, 118063427, 118033395, 118047216, 118058245, 118037649, 118040017, 118029466.
Uridine => UMP. GTP + Uridine <=> GDP + UMP (R00968, EC 2.7.1.48). Catalysed by uridine kinase: 118030961, 118063427, 118033395, 118047216, 118058245, 118037649, 118040017, 118029466.
Uridine => UMP. ITP + Uridine <=> IDP + UMP (R00970). Catalysed by uridine kinase: 118030961, 118063427, 118033395, 118047216, 118058245, 118037649, 118040017, 118029466.
Uridine => Uracil. Uridine + H2O <=> Uracil + D-Ribose (R01080, EC 3.2.2.3). Catalysed by uridine nucleosidase: 118029118, 118053360.
Uridine => UMP. dGTP + Uridine <=> dGDP + UMP (R01880). Catalysed by uridine kinase: 118030961, 118063427, 118033395, 118047216, 118058245, 118037649, 118040017, 118029466.
Uridine => UMP. dTTP + Uridine <=> dTDP + UMP (R02097). Catalysed by uridine kinase: 118030961, 118063427, 118033395, 118047216, 118058245, 118037649, 118040017, 118029466.
Uridine => UMP. dCTP + Uridine <=> dCDP + UMP (R02327). Catalysed by uridine kinase: 118030961, 118063427, 118033395, 118047216, 118058245, 118037649, 118040017, 118029466.
Uridine => UMP. dUTP + Uridine <=> dUDP + UMP (R02332). Catalysed by uridine kinase: 118030961, 118063427, 118033395, 118047216, 118058245, 118037649, 118040017, 118029466.
UDP => UMP. UDP + H2O <=> UMP + Orthophosphate (R00155, EC 3.6.1.5). Catalysed by apyrase: 118043048, 118032402, 118038979, 118062451; apyrase: 118054906, 118054911, 118036522.
dUMP => dUDP. ATP + dUMP <=> ADP + dUDP (R02098, EC 2.7.4.9). Catalysed by dTMP kinase: 118042850.
dUMP => Deoxyuridine. dUMP + H2O <=> Deoxyuridine + Orthophosphate (R02102, EC 3.1.3.5, 3.1.3.89). Catalysed by 5'/3'-nucleotidase: 118031017, 118046588, 118040916; 5'-deoxynucleotidase: 118058222, 118040004.
Deoxyuridine => dUMP. ATP + Deoxyuridine <=> ADP + dUMP (R02099, EC 2.7.1.21). Catalysed by thymidine kinase: 118052876, 118044155.
dTMP => Thymidine. dTMP + H2O <=> Thymidine + Orthophosphate (R01569, EC 3.1.3.5, 3.1.3.89). Catalysed by 5'/3'-nucleotidase: 118031017, 118046588, 118040916; 5'-deoxynucleotidase: 118058222, 118040004.
Thymidine => dTMP. ATP + Thymidine <=> ADP + dTMP (R01567, EC 2.7.1.21). Catalysed by thymidine kinase: 118052876, 118044155.
dTDP => dTMP. dTDP + H2O <=> dTMP + Orthophosphate (R02092, EC 3.6.1.5). Catalysed by apyrase: 118043048, 118032402, 118038979, 118062451; apyrase: 118054906, 118054911, 118036522.
dTTP => dTDP. dTTP + H2O <=> dTDP + Orthophosphate (R02095, EC 3.6.1.5). Catalysed by apyrase: 118043048, 118032402, 118038979, 118062451; apyrase: 118054906, 118054911, 118036522.
dTTP => dTMP. dTTP + H2O <=> dTMP + Diphosphate (R11323, EC 3.6.1.9). Catalysed by ectonucleotide pyrophosphatase/phosphodiesterase family member 1/3: 118056666, 118047936.
UTP => UDP. UTP + H2O <=> UDP + Orthophosphate (R00159, EC 3.6.1.5). Catalysed by apyrase: 118043048, 118032402, 118038979, 118062451; apyrase: 118054906, 118054911, 118036522.
UTP => UMP. UTP + H2O <=> UMP + Diphosphate (R00662, EC 3.6.1.9). Catalysed by ectonucleotide pyrophosphatase/phosphodiesterase family member 1/3: 118056666, 118047936.
CTP => CMP. CTP + H2O <=> CMP + Diphosphate (R00515, EC 3.6.1.9). Catalysed by ectonucleotide pyrophosphatase/phosphodiesterase family member 1/3: 118056666, 118047936.
Cytidine => CMP. ATP + Cytidine <=> ADP + CMP (R00513, EC 2.7.1.48). Catalysed by uridine kinase: 118030961, 118063427, 118033395, 118047216, 118058245, 118037649, 118040017, 118029466.
CMP => Cytidine. CMP + H2O <=> Cytidine + Orthophosphate (R00511, EC 3.1.3.5, 3.1.3.91). Catalysed by 5'/3'-nucleotidase: 118031017, 118046588, 118040916; 7-methylguanosine nucleotidase: 118060124.
Cytidine => CMP. UTP + Cytidine <=> UDP + CMP (R00516). Catalysed by uridine kinase: 118030961, 118063427, 118033395, 118047216, 118058245, 118037649, 118040017, 118029466.
CMP <=> CDP. ATP + CMP <=> ADP + CDP (R00512, EC 2.7.4.14). Catalysed by UMP-CMP kinase: 118042318, 118034118, 118056337, 118041192.
CDP => CMP. CDP + H2O <=> CMP + Orthophosphate (R00514, EC 3.6.1.5). Catalysed by apyrase: 118043048, 118032402, 118038979, 118062451; apyrase: 118054906, 118054911, 118036522.
dCTP => dCMP. dCTP + H2O <=> dCMP + Diphosphate (R01668, EC 3.6.1.12). Catalysed by dCTP diphosphatase: 118043847, 118057381, 118048862, 118049961, 118040736.
dCMP => dUMP. dCMP + H2O <=> dUMP + Ammonia (R01663, EC 3.5.4.12). Catalysed by dCMP deaminase: 118044668, 118057652.
dCMP => Deoxycytidine. dCMP + H2O <=> Deoxycytidine + Orthophosphate (R01664, EC 3.1.3.5, 3.1.3.89). Catalysed by 5'/3'-nucleotidase: 118031017, 118046588, 118040916; 5'-deoxynucleotidase: 118058222, 118040004.
dCMP <=> dCDP. ATP + dCMP <=> ADP + dCDP (R01665, EC 2.7.4.14). Catalysed by UMP-CMP kinase: 118042318, 118034118, 118056337, 118041192.
2'-Deoxy-5-hydroxymethylcytidine-5'-diphosphate => 2'-Deoxy-5-hydroxymethylcytidine-5'-triphosphate. 2'-Deoxy-5-hydroxymethylcytidine-5'-diphosphate + ATP <=> 2'-Deoxy-5-hydroxymethylcytidine-5'-triphosphate + ADP (R00139, EC 2.7.4.6). Catalysed by nucleoside-diphosphate kinase: 118042162, 118042485, 118033778, 118044739, 118034136.
Deoxycytidine => Deoxyuridine. Deoxycytidine + H2O <=> Deoxyuridine + Ammonia (R02485, EC 3.5.4.5). Catalysed by cytidine deaminase: 118056675, 118047938.
Cytidine => CMP. GTP + Cytidine <=> GDP + CMP (R00517, EC 2.7.1.48). Catalysed by uridine kinase: 118030961, 118063427, 118033395, 118047216, 118058245, 118037649, 118040017, 118029466.
Cytidine => CMP. dATP + Cytidine <=> dADP + CMP (R01548). Catalysed by uridine kinase: 118030961, 118063427, 118033395, 118047216, 118058245, 118037649, 118040017, 118029466.
Cytidine => Uridine. Cytidine + H2O <=> Uridine + Ammonia (R01878, EC 3.5.4.5). Catalysed by cytidine deaminase: 118056675, 118047938.
Cytidine => CMP. dGTP + Cytidine <=> dGDP + CMP (R02091). Catalysed by uridine kinase: 118030961, 118063427, 118033395, 118047216, 118058245, 118037649, 118040017, 118029466.
Cytidine => CMP. dCTP + Cytidine <=> dCDP + CMP (R02371). Catalysed by uridine kinase: 118030961, 118063427, 118033395, 118047216, 118058245, 118037649, 118040017, 118029466.
Cytidine => CMP. dUTP + Cytidine <=> dUDP + CMP (R02372). Catalysed by uridine kinase: 118030961, 118063427, 118033395, 118047216, 118058245, 118037649, 118040017, 118029466.
CTP => CDP. CTP + H2O <=> CDP + Orthophosphate (R00569, EC 3.6.1.5). Catalysed by apyrase: 118043048, 118032402, 118038979, 118062451; apyrase: 118054906, 118054911, 118036522.
P1,P4-Bis(5'-uridyl) tetraphosphate => UTP. P1,P4-Bis(5'-uridyl) tetraphosphate + H2O <=> UTP + UMP (R00969, EC 3.6.1.17). Catalysed by bis(5'-nucleosidyl)-tetraphosphatase: 118046384, 118039843.
3'-UMP => Uridine. 3'-UMP + H2O <=> Uridine + Orthophosphate (R01877, EC 3.1.3.6). Catalysed by 5'/3'-nucleotidase: 118031017, 118046588, 118040916.
3'-CMP => Cytidine. 3'-CMP + H2O <=> Cytidine + Orthophosphate (R02370, EC 3.1.3.6). Catalysed by 5'/3'-nucleotidase: 118031017, 118046588, 118040916.

Compounds on the reference map, across all species
UDP; DNA; RNA; CMP; CTP; L-Glutamine; UTP; Urea; beta-Alanine; UMP; Uracil; CDP; 5-Phospho-alpha-D-ribose 1-diphosphate; Carbamoyl phosphate; Thymine; Thymidine; 3-Oxopropanoate; dCMP; Orotate; Uridine; (S)-Dihydroorotate; dTDP; dTMP; dUMP; Cytosine; Malonate; 5,6-Dihydrouracil; N-Carbamoyl-L-aspartate; dCTP; dTTP; dUTP; Cytidine; Deoxyuridine; 2-Deoxy-D-ribose 1-phosphate; dCDP; Barbiturate; Deoxycytidine; 3',5'-Cyclic CMP; 3-Hydroxypropanoate; Orotidine 5'-phosphate; Pseudouridine 5'-phosphate; (R)-3-Amino-2-methylpropanoate; dUDP; 3'-UMP; Carbamate; Pseudouridine; Methylmalonate; 2',3'-Cyclic CMP; 2',3'-Cyclic UMP; 5-Methylcytosine; 3-Ureidopropionate; 5-Hydroxymethyldeoxycytidylate; 5-Methylbarbiturate; 3'-CMP; P1,P4-Bis(5'-uridyl) tetraphosphate; 2'-Deoxy-5-hydroxymethylcytidine-5'-diphosphate; 2'-Deoxy-5-hydroxymethylcytidine-5'-triphosphate; 3-Oxo-3-ureidopropanoate; (Z)-3-Ureidoacrylate peracid; (Z)-3-Peroxyaminoacrylate; Aminoacrylate; Ureidoacrylate; 3-Oxo-3-ureidoisobutyrate; (R)-5,6-Dihydrothymine; (R)-3-Ureidoisobutyrate; 3',5'-Cyclic UMP

The pathway described above: Pyrimidine metabolism - Populus alba (white poplar)
KEGG pathway palz00240
Class: Metabolism > Nucleotide metabolism

Modules complete in this genome
Pyrimidine degradation, uracil => beta-alanine, thymine => 3-aminoisobutanoate (M00046)
Pyrimidine ribonucleotide biosynthesis, UMP => UDP/UTP,CDP/CTP (M00052)
Deoxyribonucleotide biosynthesis, ADP/GDP/CDP/UDP => dATP/dGTP/dCTP/dUTP (M00053)
Pyrimidine deoxyribonucleotide biosynthesis, UDP => dTTP (M00938)

Related pathways
Pentose phosphate pathway; Arginine biosynthesis; Alanine, aspartate and glutamate metabolism; Valine, leucine and isoleucine degradation; beta-Alanine metabolism
